A KEGG organism pathway
Organism: Granulicatella elegans (Prokaryotes > Bacteria > Bacilli > Granulicatella)
Genes are placed on KEGG's reference pathway by orthology. The organism may not use every step.

## Reactions
5-Amino-6-(5'-phospho-D-ribitylamino)uracil => 5-Amino-6-(1-D-ribitylamino)uracil. 5-Amino-6-(5'-phospho-D-ribitylamino)uracil + H2O <=> 5-Amino-6-(1-D-ribitylamino)uracil + Orthophosphate (R07280, EC 3.1.3.104). Catalysed by 5-amino-6-(5-phospho-D-ribitylamino)uracil phosphatase: LK443_07005.
Riboflavin => FMN. ATP + Riboflavin <=> ADP + FMN (R00549, EC 2.7.1.26). Catalysed by riboflavin kinase / FMN adenylyltransferase: ribF (LK443_07815).
FMN => FAD. ATP + FMN <=> Diphosphate + FAD (R00161, EC 2.7.7.2). Catalysed by riboflavin kinase / FMN adenylyltransferase: ribF.
Dimethylallyl diphosphate => Dimethylallyl phosphate. Dimethylallyl diphosphate + H2O <=> Dimethylallyl phosphate + Orthophosphate (R12896, EC 3.6.1.-). Catalysed by ADP-ribose diphosphatase: LK443_00080.
Prenol => Dimethylallyl phosphate. Prenol + ATP <=> Dimethylallyl phosphate + ADP (R12897, EC 2.7.1.-). Catalysed by hydroxyethylthiazole kinase: LK443_08320.

The pathway described above: Riboflavin metabolism - Granulicatella elegans
KEGG pathway geg00740
Class: Metabolism > Metabolism of cofactors and vitamins
